# Cationic antimicrobial peptide (CAMP) resistance - Profundibacter amoris
KEGG pathway pamo01503
Organism: Profundibacter amoris (Prokaryotes > Bacteria > Alphaproteobacteria > Profundibacter)
Projected from a reference pathway through KEGG orthologs, so not all of it need apply to this organism.
Only part of this genome's gene assignments is listed here.
Class: Human Diseases > Drug resistance: antimicrobial

Interactions and regulation (reference wiring, genes placed by orthology):
Key: -> activation, -| inhibition, => induced expression, =| repressed expression, --- binding, -+- dissociation, ..> indirect effect, -/- lost interaction, ... state change.
BAR1_01540 [acrA] --- BAR1_13815 [tolC]
BAR1_08790 [lpxA] -> KDO2-lipid A

Genes:
BAR1_08790: UDP-N-acetylglucosamine acyltransferase [K00677; EC 2.3.1.129]
BAR1_10205: N-acetylmuramoyl-L-alanine amidase [K01448; EC 3.5.1.28]
BAR1_01540: efflux RND transporter periplasmic adaptor subunit [K03585]
BAR1_07300: lipid A ethanolaminephosphotransferase [K03760; EC 2.7.8.43]
BAR1_13815: outer membrane protein [K12340]
BAR1_06680: phosphatidylglycerol lysyltransferase [K14205; EC 2.3.2.3]
